Pathway: Non-homologous end-joining - Brevibacillus composti
KEGG pathway bcop03450
Organism: Brevibacillus composti (Prokaryotes > Bacteria > Bacilli > Brevibacillus)
Derived from the reference map by orthology, which does not show that the pathway is active here.
Class: Genetic Information Processing > Replication and repair

## Genes
- JD108_09480: Ku protein [K10979]
- ligD (JD108_09445): non-homologous end-joining DNA ligase [K01971; EC 6.5.1.1]
